Pathway: Nitrogen metabolism - Marinobacter metalliresistant
KEGG pathway mmee00910
Organism: Marinobacter metalliresistant (Prokaryotes > Bacteria > other Gammaproteobacteria > Marinobacter)
Derived from the reference map by orthology, which does not show that the pathway is active here.
Class: Metabolism > Energy metabolism

Denitrification, nitrate => nitrogen (module M00529, complete in this genome)
1. Nitrate <=> Nitrite. Nitrite + Acceptor + H2O <=> Nitrate + Reduced acceptor (R00798, EC 1.7.99.-). Catalysed by nitrate reductase / nitrite oxidoreductase, alpha subunit: NLK58_08970; nitrate reductase / nitrite oxidoreductase, beta subunit: narH (NLK58_08965); assimilatory nitrate reductase catalytic subunit: NLK58_12110; nitrate reductase gamma subunit: narI (NLK58_08955).
2. Nitrite => Nitric oxide. Nitric oxide + H2O + Ferricytochrome c <=> Nitrite + Ferrocytochrome c + H+ (R00783, EC 1.7.2.1). Catalysed by nitrite reductase (NO-forming) / hydroxylamine reductase: NLK58_09630. Alternatively: Nitric oxide + H2O + Oxidized azurin <=> Nitrite + Reduced azurin + H+ (R00785, EC 1.7.2.1). Catalysed by nitrite reductase (NO-forming) / hydroxylamine reductase: NLK58_09630.
3. Nitric oxide => Nitrous oxide. 2 Nitric oxide + 2 Ferrocytochrome c + 2 H+ <=> Nitrous oxide + 2 Ferricytochrome c + H2O (R00294, EC 1.7.2.5). Catalysed by nitric oxide reductase subunit C: NLK58_09065, NLK58_09575; nitric oxide reductase subunit B: NLK58_09060, NLK58_09580.
4. Nitrous oxide => Nitrogen. Nitrogen + 2 Ferricytochrome c + H2O <=> Nitrous oxide + 2 Ferrocytochrome c + 2 H+ (R02804, EC 1.7.2.4). Catalysed by nitrous-oxide reductase: nosZ (NLK58_08925).

Dissimilatory nitrate reduction, nitrate => ammonia (module M00530, complete in this genome)
1. Nitrate => Nitrite. Reaction R00798 (NLK58_08970, narH, NLK58_12110, narI), as in step 1 of module M00529. Alternatively: Nitrate + Hydroquinone <=> Nitrite + Quinone + H2O (R09497, EC 1.7.5.1). Catalysed by nitrate reductase / nitrite oxidoreductase, alpha subunit: NLK58_08970; nitrate reductase / nitrite oxidoreductase, beta subunit: narH; nitrate reductase gamma subunit: narI.
2. Nitrite => Ammonia. Ammonia + 3 NAD+ + 2 H2O <=> Nitrite + 3 NADH + 3 H+ (R00787, EC 1.7.1.15, 1.7.1.4). Catalysed by nitrite reductase (NADH) large subunit: nirB (NLK58_12140); nitrite reductase (NADH) small subunit: nirD (NLK58_12145); nitrite reductase [NAD(P)H] large subunit: NLK58_12135.

Further reactions
* Nitrite => Ammonia. Ammonia + 3 NADP+ + 2 H2O <=> Nitrite + 3 NADPH + 3 H+ (R00789, EC 1.7.1.4). Catalysed by nitrite reductase [NAD(P)H] large subunit: NLK58_12135.
* Carbamoyl phosphate => Carbamate. ATP + Carbamate <=> ADP + Carbamoyl phosphate (R01395, EC 2.7.2.2). Catalysed by carbamate kinase: arcC (NLK58_14710).
* Ammonia => L-Glutamine. ATP + L-Glutamate + Ammonia <=> ADP + Orthophosphate + L-Glutamine (R00253, EC 6.3.1.2). Catalysed by glutamine synthetase: glnT (NLK58_10480), glnA (NLK58_16470), NLK58_19170.
* L-Glutamate <=> Ammonia. L-Glutamate + NAD+ + H2O <=> 2-Oxoglutarate + Ammonia + NADH + H+ (R00243, EC 1.4.1.2, 1.4.1.3). Catalysed by glutamate dehydrogenase (NAD(P)+): NLK58_13635; glutamate dehydrogenase: NLK58_07630.
* L-Glutamate <=> Ammonia. L-Glutamate + NADP+ + H2O <=> 2-Oxoglutarate + Ammonia + NADPH + H+ (R00248, EC 1.4.1.13, 1.4.1.3). Catalysed by glutamate dehydrogenase (NAD(P)+): NLK58_13635; glutamate synthase (NADPH) large chain: gltB (NLK58_16830); glutamate synthase (NADPH) small chain: NLK58_16835.
* L-Glutamine => L-Glutamate. 2 L-Glutamate + NADP+ <=> L-Glutamine + 2-Oxoglutarate + NADPH + H+ (R00114, EC 1.4.1.13). Catalysed by glutamate synthase (NADPH) large chain: gltB; glutamate synthase (NADPH) small chain: NLK58_16835.
* CO2 => HCO3-. HCO3- + H+ <=> CO2 + H2O (R10092, EC 4.2.1.1). Catalysed by carbonic anhydrase: can (NLK58_05110).
* HCO3- + Cyanate => Carbamate. Cyanate + H+ + HCO3- <=> CO2 + Carbamate (R03546, EC 4.2.1.104). Catalysed by cyanate lyase: cynS (NLK58_19380).
* Hydroxylamine => Ammonia. Ammonia + NAD+ + H2O <=> Hydroxylamine + NADH + H+ (R00143, EC 1.7.99.1). Catalysed by nitrite reductase (NO-forming) / hydroxylamine reductase: NLK58_09630.
* 2-Nitropropane => Nitrite. Ethylnitronate + Oxygen + Reduced FMN <=> Acetaldehyde + Nitrite + FMN + H2O (R00025, EC 1.13.12.16). Catalysed by nitronate monooxygenase: NLK58_08660, NLK58_13710.

Other genes on the map
* NLK58_08975: MFS transporter [K02575]
* NLK58_09695: antiporter [K02575]
* NLK58_09705: MFS transporter [K02575]
* NLK58_09715: NarK/NasA family nitrate transporter [K02575]
* NLK58_12115: ABC transporter substrate-binding protein [K15576]
* NLK58_19365: ABC transporter substrate-binding protein [K15576]
* NLK58_12120: ABC transporter permease [K15577]
* ntrB (NLK58_19370): (GenBank) nitrate ABC transporter permease [K15577]
* NLK58_12125: ABC transporter ATP-binding protein [K15578; EC 7.3.2.4]
* NLK58_19375: ABC transporter ATP-binding protein [K15578; EC 7.3.2.4]

Modules complete in this genome
* Denitrification, nitrate => nitrogen (M00529)
* Dissimilatory nitrate reduction, nitrate => ammonia (M00530)
